Pathway: Sulfur relay system - Mycolicibacterium vanbaalenii
KEGG pathway mva04122
Organism: Mycolicibacterium vanbaalenii (Prokaryotes > Bacteria > Actinomycetota > Mycolicibacterium)
Projected from a reference pathway through KEGG orthologs, so not all of it need apply to this organism.
Class: Genetic Information Processing > Folding, sorting and degradation

[Interactions and regulation (reference wiring, genes placed by orthology)]
  Mvan_2105 [iscS] activates Mvan_1669 [TST]/Mvan_5101 [TST]/Mvan_5322 [TST].
  Mvan_5048 [moaD] binds Mvan_1797 [moeZR].
  Mvan_5048 [moaD] activates Mvan_5050 [MOCS2B].
  Mvan_2105 [iscS] activates Mvan_1797 [moeZR].

[Genes]
  Mvan_2106: tRNA (5-methylaminomethyl-2-thiouridylate)-methyltransferase [K00566; EC 2.8.1.13]
  Mvan_1669: Rhodanese domain protein [K01011; EC 2.8.1.1, 2.8.1.2]
  Mvan_5101: thiosulfate sulfurtransferase [K01011; EC 2.8.1.1, 2.8.1.2]
  Mvan_5322: 3-mercaptopyruvate sulfurtransferase [K01011; EC 2.8.1.1, 2.8.1.2]
  Mvan_0709: sulfur carrier protein [K03154]
  Mvan_5050: molybdopterin synthase subunit MoaE [K03635; EC 2.8.1.12]
  Mvan_5048: thiamineS protein [K03636]
  Mvan_5052: GTP cyclohydrolase subunit MoaC [K03637; EC 4.6.1.17]
  Mvan_5047: GTP cyclohydrolase subunit MoaA [K03639; EC 4.1.99.22]
  Mvan_2105: aminotransferase, class V [K04487; EC 2.8.1.7]
  Mvan_4293: Mov34/MPN/PAD-1 family protein [K21140; EC 3.13.1.6]
  Mvan_1797: UBA/THIF-type NAD/FAD binding protein [K21147; EC 2.7.7.80, 2.7.7.-, 2.8.1.11, 2.8.1.-]
  Mvan_4291: cysteine synthase [K21148; EC 2.5.1.113]
